Degradation of flavonoids - Enterococcus lactis
KEGG pathway elac00946
Organism: Enterococcus lactis (Prokaryotes > Bacteria > Bacilli > Enterococcus)
Derived from the reference map by orthology, which does not show that the pathway is active here.
Class: Metabolism > Biosynthesis of other secondary metabolites

## Reactions
Daidzin => Daidzein. Daidzin + H2O <=> Daidzein + beta-D-Glucose (R13051, EC 3.2.1.21). Catalysed by beta-glucosidase: I4Q40_03175.
Genistin => Genistein. Genistin + H2O <=> Genistein + beta-D-Glucose (R13052, EC 3.2.1.21). Catalysed by beta-glucosidase: I4Q40_03175.
Rutin => Isoquercitrin. Rutin + H2O <=> Isoquercitrin + beta-L-Rhamnose (R13063, EC 3.2.1.40). Catalysed by alpha-L-rhamnosidase: I4Q40_06870.
Isoquercitrin => Quercetin. Isoquercitrin + H2O <=> Quercetin + beta-D-Glucose (R13065, EC 3.2.1.21). Catalysed by beta-glucosidase: I4Q40_03175.
Naringin => Naringenin 7-O-beta-D-glucoside. Naringin + H2O <=> Naringenin 7-O-beta-D-glucoside + beta-L-Rhamnose (R13064, EC 3.2.1.40). Catalysed by alpha-L-rhamnosidase: I4Q40_06870.
Naringenin 7-O-beta-D-glucoside => Naringenin. Naringenin 7-O-beta-D-glucoside + H2O <=> Naringenin + beta-D-Glucose (R13081, EC 3.2.1.21). Catalysed by beta-glucosidase: I4Q40_03175.
